Clusters of the STRING functional association network
Organism: Strongylocentrotus purpuratus
Each line gives the genes, then the name.

W4XAK0_STRPU, W4XPL7_STRPU, W4XQ84_STRPU, W4Y5W3_STRPU, W4YVD8_STRPU, W4ZIY8_STRPU -> Mixed, incl. Ribosomal L28e protein family, and Cytoplasmic side of rough endoplasmic reticulum membrane
W4XQY4_STRPU, W4XSR1_STRPU, W4XXP9_STRPU, W4YGB5_STRPU, W4YJB3_STRPU, W4YSS8_STRPU, W4YZP2_STRPU, W4Z3B0_STRPU -> Mixed, incl. rRNA-binding, and Ribosomal protein S13/S18
W4XC56_STRPU, W4XF86_STRPU, W4XHN6_STRPU, W4XII8_STRPU, W4XX96_STRPU, W4Y2L6_STRPU, W4YSZ1_STRPU, W4ZK28_STRPU -> Eukaryotic Translation Elongation, and valyl-tRNA aminoacylation
W4XAW0_STRPU, W4XBD1_STRPU, W4XDA0_STRPU, W4XE39_STRPU, W4XEF1_STRPU, W4XGC9_STRPU, W4XHS9_STRPU, W4XP40_STRPU, W4XTM2_STRPU, W4XUX2_STRPU, W4XXZ6_STRPU, W4Y067_STRPU, W4Y068_STRPU, W4Y0M6_STRPU, W4Y0R9_STRPU, W4Y3L7_STRPU, W4Y6D4_STRPU, W4Y905_STRPU, W4Y9E6_STRPU, W4YCB9_STRPU, W4YFP3_STRPU, W4YG66_STRPU, W4YK96_STRPU, W4YKH3_STRPU, W4YLZ9_STRPU, W4YMG7_STRPU, W4YQV8_STRPU, W4YSV9_STRPU, W4Z016_STRPU, W4Z2P2_STRPU, W4Z365_STRPU, W4Z419_STRPU, W4Z6C4_STRPU, W4Z745_STRPU, W4ZFB6_STRPU, W4ZGQ2_STRPU, W4ZHI2_STRPU, W4ZK90_STRPU, W4ZL91_STRPU -> Translation preinitiation complex
W4XBD1_STRPU, W4XDA0_STRPU, W4XE39_STRPU, W4XEF1_STRPU, W4XGC9_STRPU, W4XHS9_STRPU, W4XP40_STRPU, W4XTM2_STRPU, W4XUX2_STRPU, W4XXZ6_STRPU, W4Y067_STRPU, W4Y068_STRPU, W4Y0M6_STRPU, W4Y0R9_STRPU, W4Y3L7_STRPU, W4Y905_STRPU, W4Y9E6_STRPU, W4YCB9_STRPU, W4YFP3_STRPU, W4YG66_STRPU, W4YK96_STRPU, W4YKH3_STRPU, W4YLZ9_STRPU, W4YQV8_STRPU, W4YSV9_STRPU, W4Z016_STRPU, W4Z2P2_STRPU, W4Z365_STRPU, W4Z6C4_STRPU, W4Z745_STRPU, W4ZFB6_STRPU, W4ZHI2_STRPU, W4ZK90_STRPU, W4ZL91_STRPU -> Translation preinitiation complex
W4XDA0_STRPU, W4XE39_STRPU, W4XEF1_STRPU, W4XGC9_STRPU, W4XHS9_STRPU, W4XP40_STRPU, W4XTM2_STRPU, W4XUX2_STRPU, W4XXZ6_STRPU, W4Y068_STRPU, W4Y0M6_STRPU, W4Y0R9_STRPU, W4Y3L7_STRPU, W4Y905_STRPU, W4YCB9_STRPU, W4YFP3_STRPU, W4YG66_STRPU, W4YK96_STRPU, W4YKH3_STRPU, W4YLZ9_STRPU, W4YQV8_STRPU, W4YSV9_STRPU, W4Z016_STRPU, W4Z2P2_STRPU, W4Z365_STRPU, W4Z6C4_STRPU, W4Z745_STRPU, W4ZFB6_STRPU, W4ZL91_STRPU -> Translation preinitiation complex
W4XDA0_STRPU, W4XE39_STRPU, W4XEF1_STRPU, W4XGC9_STRPU, W4XHS9_STRPU, W4XP40_STRPU, W4XTM2_STRPU, W4XUX2_STRPU, W4XXZ6_STRPU, W4Y0M6_STRPU, W4Y0R9_STRPU, W4Y905_STRPU, W4YCB9_STRPU, W4YFP3_STRPU, W4YG66_STRPU, W4YK96_STRPU, W4YQV8_STRPU, W4YSV9_STRPU, W4Z016_STRPU, W4Z365_STRPU, W4Z745_STRPU, W4ZFB6_STRPU, W4ZL91_STRPU -> Translation preinitiation complex
W4XDA0_STRPU, W4XGC9_STRPU, W4XHS9_STRPU, W4XTM2_STRPU, W4XUX2_STRPU, W4XXZ6_STRPU, W4Y0R9_STRPU, W4YCB9_STRPU, W4YFP3_STRPU, W4YG66_STRPU, W4YK96_STRPU, W4YSV9_STRPU, W4Z365_STRPU, W4ZL91_STRPU -> Translation preinitiation complex, and Eukaryotic translation initiation factor 2 complex
W4XGC9_STRPU, W4XUX2_STRPU, W4XXZ6_STRPU, W4YCB9_STRPU, W4YSV9_STRPU, W4Z365_STRPU -> Formation of cytoplasmic translation initiation complex
W4XP40_STRPU, W4Y0M6_STRPU, W4Y905_STRPU, W4YQV8_STRPU, W4Z745_STRPU -> Eukaryotic translation initiation factor 3 complex
W4Y068_STRPU, W4Y3L7_STRPU, W4YKH3_STRPU, W4YLZ9_STRPU, W4Z2P2_STRPU, W4Z6C4_STRPU -> Eukaryotic translation initiation factor 3 complex
W4XCA5_STRPU, W4XJ99_STRPU, W4XJA9_STRPU, W4XQU7_STRPU, W4XRH5_STRPU, W4XTM7_STRPU, W4XUF4_STRPU, W4XV71_STRPU, W4XVT2_STRPU, W4XWC3_STRPU, W4Y062_STRPU, W4Y4P8_STRPU, W4Y5F5_STRPU, W4Y695_STRPU, W4Y9G5_STRPU, W4YAG6_STRPU, W4YE79_STRPU, W4YJD9_STRPU, W4YLG5_STRPU, W4YMW5_STRPU, W4YNH8_STRPU, W4YSL4_STRPU, W4YUA4_STRPU, W4YV87_STRPU, W4Z329_STRPU, W4ZAZ0_STRPU, W4ZBN8_STRPU, W4ZEV9_STRPU, W4ZFI8_STRPU, W4ZG44_STRPU -> Organellar large ribosomal subunit
W4XJA9_STRPU, W4XTM7_STRPU, W4XUF4_STRPU, W4XV71_STRPU, W4XVT2_STRPU, W4XWC3_STRPU, W4Y062_STRPU, W4Y4P8_STRPU, W4Y5F5_STRPU, W4YAG6_STRPU, W4YE79_STRPU, W4YJD9_STRPU, W4YNH8_STRPU, W4YSL4_STRPU, W4YUA4_STRPU, W4YV87_STRPU, W4Z329_STRPU, W4ZAZ0_STRPU, W4ZBN8_STRPU, W4ZEV9_STRPU, W4ZG44_STRPU -> Organellar large ribosomal subunit
W4XJA9_STRPU, W4XTM7_STRPU, W4XUF4_STRPU, W4XV71_STRPU, W4XVT2_STRPU, W4XWC3_STRPU, W4Y062_STRPU, W4Y5F5_STRPU, W4YE79_STRPU, W4YJD9_STRPU, W4YNH8_STRPU, W4YSL4_STRPU, W4YUA4_STRPU, W4ZAZ0_STRPU, W4ZBN8_STRPU, W4ZG44_STRPU -> Organellar large ribosomal subunit
W4XJA9_STRPU, W4XUF4_STRPU, W4XV71_STRPU, W4Y062_STRPU, W4Y5F5_STRPU, W4YE79_STRPU, W4YJD9_STRPU, W4YSL4_STRPU, W4ZAZ0_STRPU, W4ZBN8_STRPU, W4ZG44_STRPU -> Organellar large ribosomal subunit
W4XJA9_STRPU, W4XUF4_STRPU, W4XV71_STRPU, W4Y5F5_STRPU, W4YE79_STRPU, W4ZG44_STRPU -> Mixed, incl. Ribosomal protein L3, and Ribosomal protein L16p/L10e
W4Y062_STRPU, W4YJD9_STRPU, W4YSL4_STRPU, W4ZAZ0_STRPU, W4ZBN8_STRPU -> Mixed, incl. Ribosomal protein L23, and Ribosomal protein L13
W4XCA5_STRPU, W4XQU7_STRPU, W4Y9G5_STRPU, W4YMW5_STRPU, W4ZFI8_STRPU -> Mixed, incl. Ribosomal proteins 50S-L15, 50S-L18e, 60S-L27A, and Tim44 is an essential component of the machinery that mediates the translocation of nuclear-encoded proteins across the mitochondrial inner membrane PUBMED:10430866. Tim44 is thought to bind phospholipids of the mitochondrial inner membrane both by ...
W4XAE4_STRPU, W4XIA7_STRPU, W4XIR7_STRPU, W4XP91_STRPU, W4XPR5_STRPU, W4XSH0_STRPU, W4XX10_STRPU, W4XZI1_STRPU, W4Y0M9_STRPU, W4Y1W9_STRPU, W4Y2L3_STRPU, W4Y2Z2_STRPU, W4YBD5_STRPU, W4YD78_STRPU, W4YHL5_STRPU, W4YHS8_STRPU, W4YJ67_STRPU, W4YLG4_STRPU, W4YMN1_STRPU, W4YPS7_STRPU, W4YSR4_STRPU, W4YVS5_STRPU, W4YZ71_STRPU, W4YZN2_STRPU, W4Z2K8_STRPU, W4ZAV6_STRPU, W4ZH82_STRPU, W4ZKF2_STRPU -> Organellar small ribosomal subunit
W4XAE4_STRPU, W4XIA7_STRPU, W4XP91_STRPU, W4XPR5_STRPU, W4XSH0_STRPU, W4XX10_STRPU, W4Y0M9_STRPU, W4Y1W9_STRPU, W4Y2L3_STRPU, W4Y2Z2_STRPU, W4YBD5_STRPU, W4YD78_STRPU, W4YHL5_STRPU, W4YHS8_STRPU, W4YJ67_STRPU, W4YMN1_STRPU, W4YSR4_STRPU, W4YZ71_STRPU, W4Z2K8_STRPU, W4ZKF2_STRPU -> Organellar small ribosomal subunit
W4XAE4_STRPU, W4XPR5_STRPU, W4XX10_STRPU, W4Y0M9_STRPU, W4Y2L3_STRPU, W4Y2Z2_STRPU, W4YHS8_STRPU, W4YSR4_STRPU, W4YZ71_STRPU, W4Z2K8_STRPU -> Organellar small ribosomal subunit
W4XPR5_STRPU, W4Y2L3_STRPU, W4YSR4_STRPU, W4YZ71_STRPU, W4Z2K8_STRPU -> Organellar small ribosomal subunit
W4XIA7_STRPU, W4Y1W9_STRPU, W4YBD5_STRPU, W4YJ67_STRPU, W4YMN1_STRPU, W4ZKF2_STRPU -> Organellar small ribosomal subunit
W4XIR7_STRPU, W4YPS7_STRPU, W4YZN2_STRPU, W4ZAV6_STRPU, W4ZH82_STRPU -> Mixed, incl. Ribosomal protein S18, and Mitochondrial 28S ribosomal protein S22
H3HLD5_STRPU, W4XH56_STRPU, W4XMJ2_STRPU, W4XNL3_STRPU, W4XQM3_STRPU, W4XTB0_STRPU, W4XU75_STRPU, W4XWA0_STRPU, W4Y0B9_STRPU, W4Y1G5_STRPU, W4Y399_STRPU, W4Y489_STRPU, W4Y604_STRPU, W4Y6V2_STRPU, W4Y842_STRPU, W4Y8Q5_STRPU, W4YE26_STRPU, W4YEU1_STRPU, W4YJE0_STRPU, W4YK88_STRPU, W4YM60_STRPU, W4YPJ7_STRPU, W4YS88_STRPU, W4YUT4_STRPU, W4Z3I3_STRPU, W4Z7U5_STRPU, W4ZHJ3_STRPU, W4ZI76_STRPU, W4ZKW4_STRPU -> Mixed, incl. Mitochondrial translation, and ATPase regulator activity
H3HLD5_STRPU, W4XH56_STRPU, W4XMJ2_STRPU, W4XNL3_STRPU, W4XTB0_STRPU, W4XWA0_STRPU, W4Y0B9_STRPU, W4Y1G5_STRPU, W4Y399_STRPU, W4Y489_STRPU, W4Y604_STRPU, W4Y6V2_STRPU, W4Y842_STRPU, W4Y8Q5_STRPU, W4YE26_STRPU, W4YEU1_STRPU, W4YK88_STRPU, W4YM60_STRPU, W4YS88_STRPU, W4YUT4_STRPU, W4Z3I3_STRPU, W4Z7U5_STRPU, W4ZHJ3_STRPU, W4ZKW4_STRPU -> Mixed, incl. Mitochondrial translation, and Ribosomal protein S8
H3HLD5_STRPU, W4XH56_STRPU, W4XNL3_STRPU, W4XTB0_STRPU, W4XWA0_STRPU, W4Y0B9_STRPU, W4Y1G5_STRPU, W4Y399_STRPU, W4Y489_STRPU, W4Y604_STRPU, W4Y6V2_STRPU, W4Y842_STRPU, W4Y8Q5_STRPU, W4YK88_STRPU, W4YS88_STRPU, W4Z3I3_STRPU, W4Z7U5_STRPU, W4ZHJ3_STRPU, W4ZKW4_STRPU -> Mitochondrial translation, and Ribosomal protein S8
H3HLD5_STRPU, W4XH56_STRPU, W4Y1G5_STRPU, W4Y489_STRPU, W4Y604_STRPU, W4Y842_STRPU, W4Y8Q5_STRPU, W4YK88_STRPU, W4YS88_STRPU, W4Z3I3_STRPU, W4Z7U5_STRPU, W4ZHJ3_STRPU, W4ZKW4_STRPU -> Mitochondrial translation elongation, and Ribosomal protein S13/S18
H3HLD5_STRPU, W4Y1G5_STRPU, W4Y489_STRPU, W4YK88_STRPU, W4YS88_STRPU, W4Z3I3_STRPU, W4Z7U5_STRPU, W4ZKW4_STRPU -> Organellar large ribosomal subunit, and Ribosomal protein
W4XHS0_STRPU, W4XPN4_STRPU, W4Y1H5_STRPU, W4YD49_STRPU, W4YDI4_STRPU, W4YDI5_STRPU, W4YHC7_STRPU, W4YM63_STRPU, W4YPP4_STRPU, W4YR59_STRPU, W4YUA2_STRPU, W4Z699_STRPU, W4ZCV0_STRPU, W4ZKQ8_STRPU -> Mixed, incl. Positive regulation of transcription from RNA polymerase II promoter in response to stress, and C-terminal region of MMR_HSR1 domain
W4XHS0_STRPU, W4Y1H5_STRPU, W4YD49_STRPU, W4YM63_STRPU, W4YPP4_STRPU, W4YR59_STRPU, W4YUA2_STRPU, W4Z699_STRPU -> C-terminal region of MMR_HSR1 domain, and DRG Family Regulatory Proteins, Tma46
W4X9N1_STRPU, W4XD95_STRPU, W4XUW0_STRPU, W4YFE0_STRPU, W4ZDZ7_STRPU -> Protein initiator methionine removal involved in protein maturation, and Protein myristoylation
W4X9R5_STRPU, W4XBP1_STRPU, W4XD56_STRPU, W4XFJ8_STRPU, W4XKD3_STRPU, W4XNT8_STRPU, W4XPK1_STRPU, W4XQE9_STRPU, W4XQT7_STRPU, W4XVW1_STRPU, W4XVY7_STRPU, W4XYD8_STRPU, W4XZ81_STRPU, W4XZV9_STRPU, W4Y204_STRPU, W4Y3N6_STRPU, W4Y648_STRPU, W4YAP8_STRPU, W4YAT8_STRPU, W4YBY5_STRPU, W4YDQ5_STRPU, W4YEB9_STRPU, W4YEJ8_STRPU, W4YF95_STRPU, W4YGJ6_STRPU, W4YIG4_STRPU, W4YIT2_STRPU, W4YJN9_STRPU, W4YKV5_STRPU, W4YKX3_STRPU, W4YLQ6_STRPU, W4YMP7_STRPU, W4YNN7_STRPU, W4YPE7_STRPU, W4YPQ3_STRPU, W4YQ72_STRPU, W4YR41_STRPU, W4YR84_STRPU, W4YR92_STRPU, W4YSA2_STRPU, W4YTD6_STRPU, W4YZ27_STRPU, W4YZM2_STRPU, W4YZY1_STRPU, W4Z1V5_STRPU, W4Z4X8_STRPU, W4Z7A3_STRPU, W4Z7F3_STRPU, W4Z8I0_STRPU, W4ZB71_STRPU, W4ZCE8_STRPU, W4ZEE7_STRPU, W4ZFE9_STRPU, W4ZJP7_STRPU, W4ZJU3_STRPU -> tRNA Aminoacylation
W4X9R5_STRPU, W4XBP1_STRPU, W4XD56_STRPU, W4XFJ8_STRPU, W4XKD3_STRPU, W4XNT8_STRPU, W4XPK1_STRPU, W4XQE9_STRPU, W4XQT7_STRPU, W4XVW1_STRPU, W4XVY7_STRPU, W4XYD8_STRPU, W4XZ81_STRPU, W4XZV9_STRPU, W4Y204_STRPU, W4Y3N6_STRPU, W4YAP8_STRPU, W4YAT8_STRPU, W4YBY5_STRPU, W4YDQ5_STRPU, W4YEB9_STRPU, W4YEJ8_STRPU, W4YF95_STRPU, W4YGJ6_STRPU, W4YIG4_STRPU, W4YIT2_STRPU, W4YKV5_STRPU, W4YKX3_STRPU, W4YLQ6_STRPU, W4YMP7_STRPU, W4YNN7_STRPU, W4YPE7_STRPU, W4YPQ3_STRPU, W4YQ72_STRPU, W4YR84_STRPU, W4YR92_STRPU, W4YSA2_STRPU, W4YTD6_STRPU, W4YZM2_STRPU, W4YZY1_STRPU, W4Z1V5_STRPU, W4Z4X8_STRPU, W4Z7F3_STRPU, W4Z8I0_STRPU, W4ZB71_STRPU, W4ZCE8_STRPU, W4ZEE7_STRPU, W4ZFE9_STRPU, W4ZJP7_STRPU, W4ZJU3_STRPU -> tRNA Aminoacylation
W4XBP1_STRPU, W4XD56_STRPU, W4XKD3_STRPU, W4XNT8_STRPU, W4XPK1_STRPU, W4XQT7_STRPU, W4XVW1_STRPU, W4XVY7_STRPU, W4XYD8_STRPU, W4XZ81_STRPU, W4XZV9_STRPU, W4Y3N6_STRPU, W4YAP8_STRPU, W4YAT8_STRPU, W4YBY5_STRPU, W4YDQ5_STRPU, W4YEB9_STRPU, W4YEJ8_STRPU, W4YF95_STRPU, W4YGJ6_STRPU, W4YIG4_STRPU, W4YKV5_STRPU, W4YKX3_STRPU, W4YLQ6_STRPU, W4YMP7_STRPU, W4YNN7_STRPU, W4YPE7_STRPU, W4YPQ3_STRPU, W4YQ72_STRPU, W4YR84_STRPU, W4YR92_STRPU, W4YTD6_STRPU, W4YZM2_STRPU, W4YZY1_STRPU, W4Z1V5_STRPU, W4Z4X8_STRPU, W4Z7F3_STRPU, W4Z8I0_STRPU, W4ZB71_STRPU, W4ZCE8_STRPU, W4ZEE7_STRPU, W4ZFE9_STRPU, W4ZJP7_STRPU -> tRNA Aminoacylation
W4XKD3_STRPU, W4XPK1_STRPU, W4XQT7_STRPU, W4XVW1_STRPU, W4XVY7_STRPU, W4XYD8_STRPU, W4XZ81_STRPU, W4XZV9_STRPU, W4Y3N6_STRPU, W4YAT8_STRPU, W4YBY5_STRPU, W4YDQ5_STRPU, W4YEB9_STRPU, W4YKV5_STRPU, W4YKX3_STRPU, W4YLQ6_STRPU, W4YMP7_STRPU, W4YNN7_STRPU, W4YPE7_STRPU, W4YQ72_STRPU, W4YR84_STRPU, W4YTD6_STRPU, W4YZM2_STRPU, W4YZY1_STRPU, W4Z1V5_STRPU, W4Z4X8_STRPU, W4Z7F3_STRPU, W4Z8I0_STRPU, W4ZB71_STRPU, W4ZCE8_STRPU, W4ZEE7_STRPU, W4ZFE9_STRPU -> aminoacyl-tRNA synthetase multienzyme complex, and Mitochondrial tRNA aminoacylation
W4XKD3_STRPU, W4XPK1_STRPU, W4XQT7_STRPU, W4XVW1_STRPU, W4XVY7_STRPU, W4XYD8_STRPU, W4XZ81_STRPU, W4XZV9_STRPU, W4Y3N6_STRPU, W4YAT8_STRPU, W4YBY5_STRPU, W4YDQ5_STRPU, W4YEB9_STRPU, W4YKV5_STRPU, W4YKX3_STRPU, W4YLQ6_STRPU, W4YMP7_STRPU, W4YNN7_STRPU, W4YTD6_STRPU, W4YZM2_STRPU, W4Z1V5_STRPU, W4Z4X8_STRPU, W4Z8I0_STRPU, W4ZB71_STRPU, W4ZCE8_STRPU, W4ZEE7_STRPU, W4ZFE9_STRPU -> aminoacyl-tRNA synthetase multienzyme complex, and Mitochondrial tRNA aminoacylation
W4XKD3_STRPU, W4XQT7_STRPU, W4XVY7_STRPU, W4XYD8_STRPU, W4XZV9_STRPU, W4Y3N6_STRPU, W4YDQ5_STRPU, W4YEB9_STRPU, W4YKV5_STRPU, W4YLQ6_STRPU, W4YNN7_STRPU, W4YTD6_STRPU, W4YZM2_STRPU, W4ZB71_STRPU, W4ZEE7_STRPU, W4ZFE9_STRPU -> aminoacyl-tRNA synthetase multienzyme complex
W4XQT7_STRPU, W4Y3N6_STRPU, W4YEB9_STRPU, W4YKV5_STRPU, W4YZM2_STRPU, W4ZEE7_STRPU -> aminoacyl-tRNA synthetase multienzyme complex
W4XVY7_STRPU, W4XYD8_STRPU, W4YLQ6_STRPU, W4YNN7_STRPU, W4ZFE9_STRPU -> Aminoacyl-tRNA synthetase
